# Polyamine metabolism > polyamine degradation > FAD-dependent polyamine oxidase activities > peroxisomal polyamine oxidase (PAO2/3/4)

Organism: Schrenkiella parvula
Source: MapMan bin assignment (PLAZA 5.0)

Genes assigned to this bin (3):
- Sp4g25150
- Sp5g03930
- Sp5g20840

Identifier: 8.5.2.2
Parent bin: Polyamine metabolism > polyamine degradation > FAD-dependent polyamine oxidase activities
